# Carbohydrate metabolism > starch metabolism > biosynthesis > starch synthase activities > amylose biosynthesis regulatory scaffold protein

Organism: Prasinoderma coloniale
Source: MapMan bin assignment (PLAZA 5.0)

Genes assigned to this bin (1):
- PRCOL_00002406

Identifier: 3.2.2.4.7
Parent bin: Carbohydrate metabolism > starch metabolism > biosynthesis > starch synthase activities
